# Viral life cycle - HIV-1 - Shewanella eurypsychrophilus
KEGG pathway seur03250
Organism: Shewanella eurypsychrophilus (Prokaryotes > Bacteria > other Gammaproteobacteria > Shewanella)
Derived from the reference map by orthology, which does not show that the pathway is active here.
Class: Genetic Information Processing > Information processing in viruses

## Genes
FM038_004560: peptidylprolyl isomerase [K03767; EC 5.2.1.8]
FM038_018700: peptidyl-prolyl cis-trans isomerase [K03767; EC 5.2.1.8]
